N-acetylmuramate degradation in Sphingobacterium paucimobilis HER1398

Class: Amino-sugar metabolism. Proteins placed by automatic annotation (unreviewed entries).

Member: N-acetylmuramic acid 6-phosphate etherase (EC 4.2.1.126). Genes: murQ (M472_03850, U2HYK0)
  N-acetyl-D-muramate 6-phosphate + H2O = N-acetyl-D-glucosamine 6-phosphate + (R)-lactate [RHEA:26410]
